Ubiquinone biosynthesis in Methylibium petroleiphilum PM1

Genome GCF_000015725.1 (Betaproteobacteria); 7 of 9 orthologous groups present.

- UbiA, 4-hydroxybenzoate polyprenyltransferase (COG0382; EC 2.5.1.39): MPE_RS18910 (WP_011831316.1, 307 aa)
- UbiD, 3-polyprenyl-4-hydroxybenzoate decarboxylase catalytic subunit (COG0043; EC 4.1.1.98): MPE_RS14810 (WP_011830518.1, 525 aa)
- UbiX, 3-polyprenyl-4-hydroxybenzoate decarboxylase partner subunit (COG0163; EC 2.5.1.129): MPE_RS02610 (WP_011828119.1, 187 aa)
- UbiH, 2-polyprenyl-6-methoxyphenol hydroxylase (COG0654; EC 1.14.13.240): MPE_RS01215 (WP_011827846.1, 411 aa), MPE_RS02970 (WP_011828191.1, 372 aa), MPE_RS08720 (WP_148210918.1, 562 aa), MPE_RS16560 (WP_011830857.1, 414 aa)
- AarF, Probable protein kinase of UbiI (COG0661): MPE_RS05340 (WP_011828665.1, 525 aa)
- UbiG, 2-polyprenyl-6-hydroxyphenol methylase (COG2227; EC 2.1.1.222): MPE_RS05965 (WP_011828787.1, 214 aa), MPE_RS11280 (WP_036249453.1, 240 aa), MPE_RS12215 (WP_310733855.1, 219 aa), MPE_RS12910 (WP_011830147.1, 195 aa)
- COQ7, Demethoxyubiquinone hydroxylase (COG2941; EC 1.14.99.60): MPE_RS15760 (WP_011830699.1, 212 aa)
Not found in this genome: UbiC (COG3161), COQ4 (COG5031)
